Urea degradation in Streptomyces mutabilis

Class: Nitrogen metabolism. Proteins placed by automatic annotation (unreviewed entries).

Sub-pathway: CO(2) and NH(3) from urea (urease route)
Step 1 of 1: urease (EC 3.5.1.5). Genes: ureC (FM21_22245, A0A086MXA7), ureA (FM21_11910, A0A086N6I4), ureB (FM21_11915, A0A086N6I5), ureC (FM21_11920, A0A086N6I6)
  urea + 2 H2O + H(+) = hydrogencarbonate + 2 NH4(+) [RHEA:20557]
